XMP biosynthesis via salvage pathway in Geosporobacter ferrireducens

Class: Purine metabolism. Proteins placed by automatic annotation (unreviewed entries).

Sub-pathway: XMP from xanthine
Step 1 of 1: xanthine phosphoribosyltransferase (EC 2.4.2.22). Genes: xpt (Gferi_16180, A0A1D8GJ62)
  XMP + diphosphate = xanthine + 5-phospho-alpha-D-ribose 1-diphosphate [RHEA:10800]
